Glycine and Serine Metabolism in Bacillus ndiopicus
Subsystem of EMBL GEMs Bacillus ndiopicus, a genome-scale metabolic model of Bacillus ndiopicus. It holds 10 reactions and 11 genes.
The model file names no subsystems; reactions are grouped by the subsystem or pathway that their identifiers have in BiGG, VMH, KEGG or MetaCyc, so a group may be only a fragment of its pathway.

reaction | equation | compartment | EC | gene rule | PMID
D-serine dehydrogenase | Nicotinamide adenine dinucleotide phosphate + D-Serine <-> 2-Aminomalonate semialdehyde + H+ + Nicotinamide adenine dinucleotide phosphate - reduced | cytosol | - | WP_042475396.1 | -
L-serine dehydrogenase | Nicotinamide adenine dinucleotide phosphate + L-Serine <-> 2-Aminomalonate semialdehyde + H+ + Nicotinamide adenine dinucleotide phosphate - reduced | cytosol | 1.1.1.276 | WP_042473345.1 or WP_042475396.1 | -
Glycerate kinase | ATP + (R)-Glycerate -> D-Glycerate 2-phosphate + ADP + H+ | cytosol | 2.7.1.31 | WP_042473571.1 | -
Phosphoglycerate dehydrogenase | 3-Phospho-D-glycerate + Nicotinamide adenine dinucleotide -> 3-Phosphohydroxypyruvate + H+ + Nicotinamide adenine dinucleotide - reduced | cytosol | 1.1.1.95 | WP_042470802.1 or WP_042476716.1 | -
Phosphoserine transaminase | 3-Phosphohydroxypyruvate + L-Glutamate -> 2-Oxoglutarate + O-Phospho-L-serine | cytosol | 2.6.1.52 | WP_042476686.1 | -
Phosphoserine phosphatase (L-serine) | H2O + O-Phospho-L-serine -> Phosphate + L-Serine | cytosol | 3.1.3.3 | - | -
Glycine hydroxymethyltransferase, reversible | L-Serine + 5,6,7,8-Tetrahydrofolate <-> Glycine + H2O + 5,10-Methylenetetrahydrofolate | cytosol | 2.1.2.1 | WP_042470881.1 | -
Glycine C-acetyltransferase | Acetyl-CoA + Glycine <-> L-2-Amino-3-oxobutanoate + Coenzyme A | cytosol | 2.3.1.37 | WP_042470628.1 | -
L-serine deaminase | L-Serine -> Ammonium + Pyruvate | cytosol | 4.3.1.19 | WP_042471839.1 and WP_042471841.1 | -
D-serine deaminase | D-Serine -> Ammonium + Pyruvate | cytosol | 4.3.1.18 | WP_042473621.1 | -

Genes: WP_042475396.1, WP_042470881.1, WP_042470628.1, WP_042473571.1, WP_042473345.1, WP_042470802.1, WP_042476716.1, WP_042476686.1, WP_042473621.1, WP_042471839.1, WP_042471841.1